RNA biosynthesis > RNA polymerase II-dependent transcription > transcription co-activation > MEDIATOR complex > other components
Brassica napus, MapMan bin assignment (PLAZA 5.0)

Identifier: 15.3.4.4.5
Parent bin: RNA biosynthesis > RNA polymerase II-dependent transcription > transcription co-activation > MEDIATOR complex
Child terms with annotated genes: RNA biosynthesis > RNA polymerase II-dependent transcription > transcription co-activation > MEDIATOR complex > other components > component MED25 (4); RNA biosynthesis > RNA polymerase II-dependent transcription > transcription co-activation > MEDIATOR complex > other components > component MED26 (11); RNA biosynthesis > RNA polymerase II-dependent transcription > transcription co-activation > MEDIATOR complex > other components > component MED34 (1)

RNA biosynthesis > RNA polymerase II-dependent transcription > transcription co-activation > MEDIATOR complex > other components > component MED25 (4):
C03p72840 A08p27060 C05p24920 A09p39560

RNA biosynthesis > RNA polymerase II-dependent transcription > transcription co-activation > MEDIATOR complex > other components > component MED26 (11):
A03p02180 A03p36800 A05p38410 A10p31030 BNapus_Darmor_BZH_scaffold_273p00080 C02p02180 C03p02510 C03p44510 C05p57310 C06p02790 C09p71560

RNA biosynthesis > RNA polymerase II-dependent transcription > transcription co-activation > MEDIATOR complex > other components > component MED34 (1):
A08p10580
